Tetrahydrofolate interconversion in Sphingobacterium allocomposti

Class: One-carbon metabolism. Proteins placed by automatic annotation (unreviewed entries).

Member: glycine hydroxymethyltransferase (EC 2.1.2.1). Genes: glyA (BC792_101302, A0A5S5DSH6)
  (6R)-5,10-methylene-5,6,7,8-tetrahydrofolate + glycine + H2O = (6S)-5,6,7,8-tetrahydrofolate + L-serine [RHEA:15481]
Member: methylenetetrahydrofolate reductase (NADH) (EC 1.5.1.54); methylenetetrahydrofolate reductase [NAD(P)H] (EC 1.5.1.20). Genes: BC792_12524 (A0A5S5D282)
  (6S)-5-methyl-5,6,7,8-tetrahydrofolate + NAD(+) = (6R)-5,10-methylene-5,6,7,8-tetrahydrofolate + NADH + H(+) [RHEA:19821]
Member: methenyltetrahydrofolate cyclohydrolase (EC 3.5.4.9); methylenetetrahydrofolate dehydrogenase (NADP(+)) (EC 1.5.1.5). Genes: folD (BC792_102192, A0A5S5DP93)
  (6R)-5,10-methenyltetrahydrofolate + H2O = (6R)-10-formyltetrahydrofolate + H(+) [RHEA:23700]
  (6R)-5,10-methylene-5,6,7,8-tetrahydrofolate + NADP(+) = (6R)-5,10-methenyltetrahydrofolate + NADPH [RHEA:22812]
